Urea degradation in Pseudonocardia petroleophila

Class: Nitrogen metabolism. Proteins placed by automatic annotation (unreviewed entries).

Sub-pathway: CO(2) and NH(3) from urea (urease route)
Step 1 of 1: urease (EC 3.5.1.5). Genes: ureA (H6H00_09205, A0A7G7MMP4), ureB (H6H00_09210, A0A7G7MMP5), ureC (H6H00_09215, A0A7G7MMP6)
  urea + 2 H2O + H(+) = hydrogencarbonate + 2 NH4(+) [RHEA:20557]
